1891094.4 (emmamglass/ProbioticsAndWomensHealth): Lipopolysaccharide biosynthesis
Organism: Pandoraea fibrosis
20 reactions and 25 genes.
The model file names no subsystems; reactions are grouped by the subsystem or pathway that their identifiers have in BiGG, VMH, KEGG or MetaCyc, so a group may be only a fragment of its pathway.
Identifiers like pfib:PI93_018610 are KEGG genes, often of other species, which seem to stand in for this genome's matching genes.

- Phosphoenolpyruvate + D-Arabinose5-phosphate + H2O → 3-Deoxy-D-manno-octulosonate8-phosphate + Phosphate in the cytosol. 2-Dehydro-3-deoxy-D-octonate-8-phosphate (EC 2.5.1.55, 4.1.2.16), encoded by pfib:PI93_018610.
- H2O + 3-Deoxy-D-manno-octulosonate8-phosphate → Phosphate + KDO in the cytosol. 3-Deoxy-Manno-Octulosonate-8-Phosphatase (EC 3.1.3.45), encoded by pfib:PI93_002685.
- KDO + CTP → CMP-KDO + PPi + H+ in the cytosol. CTP:3-deoxy-D-manno-octulosonate cytidylyltransferase (EC 2.7.7.38), encoded by lyj:FKV23_08795 or pfib:PI93_008610.
- CMP-KDO + KDO-lipid IV(A) ⇌ kdo2-lipid iva + CMP + H+ in the cytosol. Cmp-3-Deoxy-D-Manno-Oct-2-Ulosonate:(Kdo)-Lipid Iva 3-Deoxy-D-Manno-Oct-2-Ulosonate Transferase (EC 2.4.99.13), encoded by hor:Hore_18890 or hhl:Halha_2401 or pfib:PI93_007145.
- kdo2-lipid iva + Dodecanoyl-ACP ⇌ Lauroyl-KDO2-lipid IV(A) + ACP in the cytosol. LAUROYLACYLTRAN-RXN (EC 2.3.1.-, 2.3.1.241), encoded by pfib:PI93_001060 or pfib:PI93_015525.
- kdo2-lipid a + ACP ⇌ Lauroyl-KDO2-lipid IV(A) + Myristoyl-ACP in the cytosol. Endotoxin Synthesis (myristoyl transferase) (EC 2.3.1.-), no gene assigned.
- UDP-N-acetylglucosamine + H+ + HMA ⇌ UDP-3-O-(beta-hydroxymyristoyl)-N-acetylglucosamine + ACP in the cytosol. (R)-3-Hydroxytetradecanoly-[Acyl-Carrier-Protein]:Udp-N-Acetyl-Glucosamine 3-O-(3-Hydroxytetradecanoyl)Transferase (EC 2.3.1.129), encoded by pfib:PI93_016555.
- UDP-3-O-(beta-hydroxymyristoyl)-N-acetylglucosamine + H2O ⇌ UDP-3-O-(beta-hydroxymyristoyl)-D-glucosamine + Acetate in the cytosol. LpxC deacetylase (EC 3.5.1.108), encoded by bhp:BHAMNSH16_10135 or pfib:PI93_006305.
- UDP-2,3-bis(3-hydroxytetradecanoyl)glucosamine + ACP ⇌ UDP-3-O-(beta-hydroxymyristoyl)-D-glucosamine + HMA in the cytosol. (3R)-3-Hydroxymyristoyl-[Acyl-Carrier Protein]:Udp-3-O-[(3R)-3-Hydroxymyristoyl]-Alpha-D-Glucosamine N-Acetyltransferase (EC 2.3.1.191), encoded by pfib:PI93_016565.
- CMP-KDO + Lipid IV(A) ⇌ KDO-lipid IV(A) + CMP + H+ in the cytosol. Cmp-3-Deoxy-D-Manno-Oct-2-Ulosonate:Lipid Iva 3-Deoxy-D-Manno-Oct-2-Ulosonate Transferase (EC 2.4.99.12), encoded by hor:Hore_18890 or hhl:Halha_2401 or pfib:PI93_007145.
- UDP-2,3-bis(3-hydroxytetradecanoyl)glucosamine + H2O → Lipid X + 2 H+ + UMP in the cytosol. Udp-2,3-Diacylglucosamine Pyrophosphatase (EC 3.6.1.54), encoded by des:DSOUD_2293 or pfib:PI93_018080.
- UDP-2,3-bis(3-hydroxytetradecanoyl)glucosamine + Lipid X ⇌ Lipid A disaccharide + UDP in the cytosol. Udp-2,3-Bis(3-Hydroxytetradecanoyl)Glucosamine:2,3-Bis-(3-Hydroxytetradecanoyl)-Alpha-D-Glucosaminyl-1-Phosphate 2,3-Bis(3-Hydroxytetradecanoyl)-Glucosaminyltransferase (EC 2.4.1.182), encoded by papi:SG18_18965 or bacc:BRDCF_p905.
- Lipid A disaccharide + ATP ⇌ Lipid IV(A) + ADP + H+ in the cytosol. Lipid-A 4'-Kinase (EC 2.7.1.130), encoded by paeu:BN889_03330 or nst:Nstercoris_02039 or pfib:PI93_008620.
- Sedoheptulose7-phosphate ⇌ D-Glycero-D-manno-heptose7-phosphate in the cytosol. sedoheptulose 7-phosphate isomerase (EC 5.3.1.28), encoded by pfib:PI93_023670.
- D-Glycero-D-manno-heptose7-phosphate + ATP ⇌ D-Glycero-D-manno-heptose1-7-bisphosphate + ADP + H+ in the cytosol. D-glycero-D-manno-heptose 7-phosphate kinase (EC 2.7.1.167), encoded by pfg:AB870_17420.
- H2O + D-Glycero-D-manno-heptose1-7-bisphosphate ⇌ Phosphate + D-Glycero-D-manno-heptose1-phosphate in the cytosol. D-Glycero-Beta-D-Manno-Heptose 1,7-Bisphosphate 7-Phosphohydrolase (EC 3.1.3.82), encoded by pfib:PI93_006785.
- D-Glycero-D-manno-heptose1-phosphate + ATP → PPi + ADP-D-glycero-D-manno-heptose in the cytosol. D-glycero-D-manno-hepose 1-phosphate adenyltransferase (EC 2.7.7.70), encoded by pfib:PI93_002135.
- ADP-D-glycero-D-manno-heptose ⇌ ADP-L-glycero-D-manno-heptose in the cytosol. ADP-D-glycero-D-manno-heptose 6-epimerase (EC 5.1.3.20), encoded by pfib:PI93_021900.
- Sedoheptulose7-phosphate ⇌ (5R)-5-[(1R)-1-hydroxy-2-(phosphonatooxy)ethyl]-alpha-D-lyxopyranose in the cytosol. D-glycero-alpha-D-manno-heptose 7-phosphate aldose-ketose-isomerase (EC 5.3.1.28), encoded by pfib:PI93_023670.
- (5R)-5-[(1R)-1-hydroxy-2-(phosphonatooxy)ethyl]-1-O-phosphonato-alpha-D-lyxopyranose + H2O ⇌ 1-O-phosphonato-D-glycero-alpha-D-manno-heptopyranose + Phosphate in the cytosol. D-Glycero-Alpha-D-Manno-Heptose 1,7-Bisphosphate 7-Phosphohydrolase (EC 3.1.3.83), encoded by pfib:PI93_006785.